Guanine degradation in Puma concolor

Class: Purine metabolism. Proteins placed by automatic annotation (unreviewed entries).

Sub-pathway: xanthine from guanine
Step 1 of 1: guanine deaminase (EC 3.5.4.3). Genes: GDA (A0A6P6IGQ1)
  guanine + H2O + H(+) = xanthine + NH4(+) [RHEA:14665]
